Tetrahydrofolate biosynthesis in Trichophyton equinum CBS 127.97

Class: Cofactor biosynthesis. Proteins placed by automatic annotation (unreviewed entries).

Sub-pathway: 4-aminobenzoate from chorismate
Step 1 of 2: aminodeoxychorismate synthase (EC 2.6.1.85). Genes: TEQG_02568 (F2PNS0)
  chorismate + L-glutamine = 4-amino-4-deoxychorismate + L-glutamate [RHEA:11672]

Sub-pathway: 7,8-dihydrofolate from 2-amino-4-hydroxy-6-hydroxymethyl-7,8-dihydropteridine diphosphate and 4-aminobenzoate
Step 1 of 2: dihydropteroate synthase (EC 2.5.1.15); 2-amino-4-hydroxy-6-hydroxymethyldihydropteridine diphosphokinase (EC 2.7.6.3); dihydroneopterin aldolase (EC 4.1.2.25). Genes: TEQG_08154 (F2Q4M0)
  (7,8-dihydropterin-6-yl)methyl diphosphate + 4-aminobenzoate = 7,8-dihydropteroate + diphosphate [RHEA:19949]
  6-hydroxymethyl-7,8-dihydropterin + ATP = (7,8-dihydropterin-6-yl)methyl diphosphate + AMP + H(+) [RHEA:11412]
  7,8-dihydroneopterin = 6-hydroxymethyl-7,8-dihydropterin + glycolaldehyde [RHEA:10540]

Not placed at a step:
Other members. Genes: TEQG_01913 (F2PLV7)
